A KEGG organism pathway
Organism: Cutaneotrichosporon cavernicola (Eukaryotes > Fungi > Basidiomycetes > Tremellomycetes)
Projected from a reference pathway through KEGG orthologs, so not all of it need apply to this organism.

## Genes
- ISW2 (CcaHIS019_0107230): uncharacterized protein [K11654; EC 5.6.2.-]
- CcaverHIS019_0607560 (CcaHIS019_0607560): uncharacterized protein [K11655]
- CcaverHIS019_0605870 (CcaHIS019_0605870): uncharacterized protein [K02326; EC 2.7.7.7]
- HAT2 (CcaHIS019_0111740): uncharacterized protein [K10752]
- CcaverHIS019_0311270 (CcaHIS019_0311270): uncharacterized protein [K11643; EC 5.6.2.-]
- CcaverHIS019_0604030 (CcaHIS019_0604030): uncharacterized protein [K06067; EC 3.5.1.98]
- RPD3 (CcaHIS019_0201420): uncharacterized protein [K06067; EC 3.5.1.98]
- CcaverHIS019_0509140 (CcaHIS019_0509140): uncharacterized protein [K06067; EC 3.5.1.98]
- ssr2 (CcaHIS019_0701900): uncharacterized protein [K11649]
- ssr3 (CcaHIS019_0408010): uncharacterized protein [K11650]
- CcaverHIS019_0601490 (CcaHIS019_0601490): uncharacterized protein [K11723]
- INO80 (CcaHIS019_0706010): uncharacterized protein [K11665; EC 5.6.2.-]
- IES6 (CcaHIS019_0504860): uncharacterized protein [K11667]
- CcaverHIS019_0205960 (CcaHIS019_0205960): uncharacterized protein [K05610; EC 3.4.19.12]
- RVB1 (CcaHIS019_0105470): uncharacterized protein [K04499; EC 5.6.2.4]
- RVB2 (CcaHIS019_0205640): uncharacterized protein [K11338; EC 5.6.2.3]
- ARP5 (CcaHIS019_0102220): uncharacterized protein [K11672]
- ARP8 (CcaHIS019_0404850): uncharacterized protein [K11673]
- CcaverHIS019_0607580 (CcaHIS019_0607580): uncharacterized protein [K11676]
- SWC4 (CcaHIS019_0203690): uncharacterized protein [K11324]
- YAF9 (CcaHIS019_0702580): uncharacterized protein [K11341]
- CcaverHIS019_0602850 (CcaHIS019_0602850): uncharacterized protein [K11251]
- HTZ1 (CcaHIS019_0304750): uncharacterized protein [K11251]
- CcaverHIS019_0507200 (CcaHIS019_0507200): uncharacterized protein [K11251]
- ARP6 (CcaHIS019_0406660): uncharacterized protein [K11662]
- TRA1 (CcaHIS019_0205670): uncharacterized protein [K08874]
- EAF3 (CcaHIS019_0501100): uncharacterized protein [K11339]
- CcaverHIS019_0600880 (CcaHIS019_0600880): uncharacterized protein [K11319]
- EPL1 (CcaHIS019_0311360): uncharacterized protein [K11322]
- CcaverHIS019_0307640 (CcaHIS019_0307640): uncharacterized protein [K11344]
- CcaverHIS019_0404890 (CcaHIS019_0404890): uncharacterized protein [K11344]
- ESA1 (CcaHIS019_0408340): uncharacterized protein [K11304; EC 2.3.1.48]

Name of this pathway: ATP-dependent chromatin remodeling - Cutaneotrichosporon cavernicola
KEGG pathway ccac03082
Class: Genetic Information Processing > Chromosome
